Pyrimidine metabolism - Neisseria lactamica
KEGG pathway nla00240
Organism: Neisseria lactamica (Prokaryotes > Bacteria > Betaproteobacteria > Neisseria)
The steps and any description are KEGG's general ones. This genome's genes are matched to them by orthology.
Class: Metabolism > Nucleotide metabolism

De novo pyrimidine biosynthesis, glutamine (+ PRPP) => UMP (module M00051, complete in this genome)
1. L-Glutamine => Carbamoyl phosphate. 2 ATP + L-Glutamine + HCO3- + H2O <=> 2 ADP + Orthophosphate + L-Glutamate + Carbamoyl phosphate (R00575, EC 6.3.5.5). Catalysed by carbamoyl-phosphate synthase large subunit: carB (NLA_17990); carbamoyl-phosphate synthase small subunit: carA (NLA_17950).
2. Carbamoyl phosphate => N-Carbamoyl-L-aspartate. Carbamoyl phosphate + L-Aspartate <=> Orthophosphate + N-Carbamoyl-L-aspartate (R01397, EC 2.1.3.2). Catalysed by aspartate carbamoyltransferase catalytic subunit: pyrB (NLA_0460); aspartate carbamoyltransferase regulatory subunit: pyrI (NLA_0470).
3. N-Carbamoyl-L-aspartate <=> (S)-Dihydroorotate. (S)-Dihydroorotate + H2O <=> N-Carbamoyl-L-aspartate (R01993, EC 3.5.2.3). Catalysed by dihydroorotase: pyrC (NLA_15590).
4. (S)-Dihydroorotate <=> Orotate. (S)-Dihydroorotate + Quinone <=> Orotate + Hydroquinone (R01868, EC 1.3.5.2). Catalysed by dihydroorotate dehydrogenase: pyrD (NLA_1860).
5. Orotate + 5-Phospho-alpha-D-ribose 1-diphosphate <=> Orotidine 5'-phosphate. Orotidine 5'-phosphate + Diphosphate <=> Orotate + 5-Phospho-alpha-D-ribose 1-diphosphate (R01870, EC 2.4.2.10). Catalysed by orotate phosphoribosyltransferase: pyrE (NLA_18190).
6. Orotidine 5'-phosphate => UMP. Orotidine 5'-phosphate <=> UMP + CO2 (R00965, EC 4.1.1.23). Catalysed by orotidine-5'-phosphate decarboxylase: pyrF (NLA_14130).

Pyrimidine deoxyribonucleotide biosynthesis, UDP => dTTP (module M00938, complete in this genome)
1. UDP => dUDP. dUDP + Thioredoxin disulfide + H2O <=> Thioredoxin + UDP (R02018, EC 1.17.4.1). Catalysed by ribonucleoside-diphosphate reductase alpha chain: nrdA (NLA_11270); ribonucleoside-diphosphate reductase beta chain: nrdB (NLA_11250).
2. dUDP <=> dUTP. ATP + dUDP <=> ADP + dUTP (R02331, EC 2.7.4.6). Catalysed by nucleoside-diphosphate kinase: ndk (NLA_11420).
3. dUTP => dUMP. dUTP + H2O <=> dUMP + Diphosphate (R02100, EC 3.6.1.23). Catalysed by dUTP diphosphatase: dut (NLA_13460).
4. dUMP => dTMP. dUMP + 5,10-Methylenetetrahydrofolate <=> Dihydrofolate + dTMP (R02101, EC 2.1.1.45). Catalysed by thymidylate synthase: thyA (NLA_5640).
5. dTMP => dTDP. ATP + dTMP <=> ADP + dTDP (R02094, EC 2.7.4.9). Catalysed by dTMP kinase: tmk (NLA_15720).
6. dTDP <=> dTTP. ATP + dTDP <=> ADP + dTTP (R02093, EC 2.7.4.6). Catalysed by nucleoside-diphosphate kinase: ndk.

Pyrimidine ribonucleotide biosynthesis, UMP => UDP/UTP,CDP/CTP (module M00052, complete in this genome)
1. UMP <=> UDP. ATP + UMP <=> ADP + UDP (R00158, EC 2.7.4.22). Catalysed by uridylate kinase: pyrH (NLA_2210).
2. UDP <=> UTP. ATP + UDP <=> ADP + UTP (R00156, EC 2.7.4.6). Catalysed by nucleoside-diphosphate kinase: ndk.
3. UTP => CTP. ATP + UTP + Ammonia <=> ADP + Orthophosphate + CTP (R00571, EC 6.3.4.2). Catalysed by CTP synthase: pyrG (NLA_7300). Alternatively: ATP + UTP + L-Glutamine + H2O <=> ADP + Orthophosphate + CTP + L-Glutamate (R00573, EC 6.3.4.2). Catalysed by CTP synthase: pyrG.
4. CTP <=> CDP. ATP + CDP <=> ADP + CTP (R00570, EC 2.7.4.6). Catalysed by nucleoside-diphosphate kinase: ndk.

Deoxyribonucleotide biosynthesis, ADP/GDP/CDP/UDP => dATP/dGTP/dCTP/dUTP (module M00053, complete in this genome)
1. ADP => dADP. dADP + Thioredoxin disulfide + H2O <=> Thioredoxin + ADP (R02017, EC 1.17.4.1). Catalysed by ribonucleoside-diphosphate reductase alpha chain: nrdA; ribonucleoside-diphosphate reductase beta chain: nrdB.
2. dADP => dATP. ATP + dADP <=> ADP + dATP (R01137, EC 2.7.4.6). Catalysed by nucleoside-diphosphate kinase: ndk.
3. New starting compound: GDP => dGDP. dGDP + Thioredoxin disulfide + H2O <=> GDP + Thioredoxin (R02019, EC 1.17.4.1). Catalysed by ribonucleoside-diphosphate reductase alpha chain: nrdA; ribonucleoside-diphosphate reductase beta chain: nrdB.
4. dGDP => dGTP. ATP + dGDP <=> ADP + dGTP (R01857, EC 2.7.4.6). Catalysed by nucleoside-diphosphate kinase: ndk.
5. New starting compound: CDP => dCDP. dCDP + Thioredoxin disulfide + H2O <=> Thioredoxin + CDP (R02024, EC 1.17.4.1). Catalysed by ribonucleoside-diphosphate reductase alpha chain: nrdA; ribonucleoside-diphosphate reductase beta chain: nrdB.
6. dCDP <=> dCTP. ATP + dCDP <=> ADP + dCTP (R02326, EC 2.7.4.6). Catalysed by nucleoside-diphosphate kinase: ndk.
7. New starting compound: UDP => dUDP. Reaction R02018 (nrdA, nrdB), as in step 1 of module M00938.
8. dUDP <=> dUTP. Reaction R02331 (ndk), as in step 2 of module M00938.

Further reactions
  3-Oxopropanoate => 3-Hydroxypropanoate. 3-Hydroxypropanoate + NADP+ <=> 3-Oxopropanoate + NADPH + H+ (R09289, EC 1.1.1.-). Catalysed by 3-hydroxy acid dehydrogenase / malonic semialdehyde reductase: NLA_13390.
  Uracil => UMP. UMP + Diphosphate <=> Uracil + 5-Phospho-alpha-D-ribose 1-diphosphate (R00966, EC 2.4.2.9). Catalysed by uracil phosphoribosyltransferase: upp (NLA_14560).
  UMP => Uridine. UMP + H2O <=> Uridine + Orthophosphate (R00963, EC 3.1.3.5). Catalysed by 5'/3'-nucleotidase: surE (NLA_7890).
  dUMP => dUDP. ATP + dUMP <=> ADP + dUDP (R02098, EC 2.7.4.9). Catalysed by dTMP kinase: tmk.
  dUMP => Deoxyuridine. dUMP + H2O <=> Deoxyuridine + Orthophosphate (R02102, EC 3.1.3.5). Catalysed by 5'/3'-nucleotidase: surE.
  dTMP => Thymidine. dTMP + H2O <=> Thymidine + Orthophosphate (R01569, EC 3.1.3.5). Catalysed by 5'/3'-nucleotidase: surE.
  dTTP => dTMP. dTTP + H2O <=> dTMP + Diphosphate (R11323, EC 3.6.1.-). Catalysed by nucleoside triphosphate pyrophosphatase: NLA_16350.
  UTP => UMP. UTP + H2O <=> UMP + Diphosphate (R00662, EC 3.6.1.-). Catalysed by nucleoside triphosphate pyrophosphatase: NLA_16350.
  CTP => CMP. CTP + H2O <=> CMP + Diphosphate (R00515, EC 3.6.1.-). Catalysed by nucleoside triphosphate pyrophosphatase: NLA_16350.
  CMP => Cytidine. CMP + H2O <=> Cytidine + Orthophosphate (R00511, EC 3.1.3.5). Catalysed by 5'/3'-nucleotidase: surE.
  CMP <=> CDP. ATP + CMP <=> ADP + CDP (R00512, EC 2.7.4.25). Catalysed by CMP/dCMP kinase: cmk (NLA_11350).
  dCMP => Deoxycytidine. dCMP + H2O <=> Deoxycytidine + Orthophosphate (R01664, EC 3.1.3.5). Catalysed by 5'/3'-nucleotidase: surE.
  dCMP <=> dCDP. ATP + dCMP <=> ADP + dCDP (R01665, EC 2.7.4.25). Catalysed by CMP/dCMP kinase: cmk.
  2'-Deoxy-5-hydroxymethylcytidine-5'-diphosphate => 2'-Deoxy-5-hydroxymethylcytidine-5'-triphosphate. 2'-Deoxy-5-hydroxymethylcytidine-5'-diphosphate + ATP <=> 2'-Deoxy-5-hydroxymethylcytidine-5'-triphosphate + ADP (R00139, EC 2.7.4.6). Catalysed by nucleoside-diphosphate kinase: ndk.
  dCTP => dUTP. dCTP + H2O <=> dUTP + Ammonia (R02325, EC 3.5.4.13). Catalysed by dCTP deaminase: dcd (NLA_13880).
  3'-UMP => Uridine. 3'-UMP + H2O <=> Uridine + Orthophosphate (R01877, EC 3.1.3.6). Catalysed by 5'/3'-nucleotidase: surE.
  3'-CMP => Cytidine. 3'-CMP + H2O <=> Cytidine + Orthophosphate (R02370, EC 3.1.3.6). Catalysed by 5'/3'-nucleotidase: surE.

Modules complete in this genome
  De novo pyrimidine biosynthesis, glutamine (+ PRPP) => UMP (M00051)
  Pyrimidine ribonucleotide biosynthesis, UMP => UDP/UTP,CDP/CTP (M00052)
  Deoxyribonucleotide biosynthesis, ADP/GDP/CDP/UDP => dATP/dGTP/dCTP/dUTP (M00053)
  Pyrimidine deoxyribonucleotide biosynthesis, UDP => dTTP (M00938)
